Citric Acid Cycle in Tepidimonas taiwanensis VT154 175
Subsystem of EMBL GEMs Tepidimonas taiwanensis VT154 175, a genome-scale metabolic model of Tepidimonas taiwanensis VT154 175. It holds 10 reactions and 12 genes.
The model file names no subsystems; reactions are grouped by the subsystem or pathway that their identifiers have in BiGG, VMH, KEGG or MetaCyc, so a group may be only a fragment of its pathway.

- CoA + S Succinyldihydrolipoamide -> Succinyl-CoA + Dihydrolipoamide in the cytosol. Oxoglutarate dehydrogenase (dihydrolipoamide S-succinyltransferase) (EC 2.3.1.61), encoded by WP_043702548.1.
- ATP + CoA + Succinate <-> ADP + Phosphate + Succinyl-CoA in the cytosol. Succinyl-CoA synthetase (ADP-forming) (EC 6.2.1.5), encoded by WP_043699574.1 and WP_043699576.1.
- Fumarate + H2O <-> L-Malate in the cytosol. Fumarase (EC 4.2.1.2), encoded by WP_043703996.1.
- L-Malate + NAD+ <-> H+ + NADH + Oxaloacetate in the cytosol. Malate dehydrogenase (EC 1.1.1.37), encoded by WP_043704154.1 or WP_082007432.1.
- Acetyl-CoA + H2O + Oxaloacetate -> Citrate + CoA + H+ in the cytosol. Citrate synthase (EC 2.3.3.3), encoded by WP_043703801.1.
- Citrate <-> Isocitrate in the cytosol. Aconitase (EC 4.2.1.3), encoded by WP_043703817.1.
- Cis-Aconitate + H2O <-> Isocitrate in the cytosol. Aconitase (half-reaction B, Isocitrate hydro-lyase) (EC 4.2.1.3), encoded by WP_043703817.1.
- Isocitrate + NADP+ <-> 2-Oxoglutarate + CO2 + NADPH in the cytosol. Isocitrate dehydrogenase (NADP) (EC 1.1.1.42), encoded by WP_043701415.1.
- 2-Oxoglutarate + CoA + NAD+ -> CO2 + NADH + Succinyl-CoA in the cytosol. 2-Oxogluterate dehydrogenase (EC 2.3.1.61), encoded by (WP_043702530.1 and WP_043702533.1 and WP_043702548.1) or (WP_043702533.1 and WP_043702548.1 and WP_043703517.1).
- Citrate <-> Cis-Aconitate + H2O in the cytosol. Aconitase (half-reaction A, Citrate hydro-lyase) (EC 4.2.1.3), encoded by WP_043703817.1.

Genes: WP_043703817.1, WP_043702548.1, WP_043702530.1, WP_043702533.1, WP_043703517.1, WP_043703801.1, WP_043703996.1, WP_043701415.1, WP_043704154.1, WP_082007432.1, WP_043699574.1, WP_043699576.1